Adenosylcobalamin biosynthesis in Vibrio parahaemolyticus RIMD 2210633

Class: Cofactor biosynthesis. Proteins placed by automatic annotation (unreviewed entries).

Sub-pathway: adenosylcobalamin from cob(II)yrinate a,c-diamide
Step 2 of 7: corrinoid adenosyltransferase (EC 2.5.1.17). Genes: VP2065 (Q87N11)
  2 cob(II)yrinate a,c diamide + reduced [electron-transfer flavoprotein] + 2 ATP = 2 adenosylcob(III)yrinate a,c-diamide + 2 triphosphate + oxidized [electron-transfer flavoprotein] + 3 H(+) [RHEA:11528]
  2 cob(II)alamin + reduced [electron-transfer flavoprotein] + 2 ATP = 2 adenosylcob(III)alamin + 2 triphosphate + oxidized [electron-transfer flavoprotein] + 3 H(+) [RHEA:28671]
Step 5 of 7: adenosylcobinamide-phosphate guanylyltransferase (EC 2.7.7.62); adenosylcobinamide kinase (EC 2.7.1.156). Genes: VP1306 (Q87Q44)
  adenosylcob(III)inamide phosphate + GTP + H(+) = adenosylcob(III)inamide-GDP + diphosphate [RHEA:22712]
  adenosylcob(III)inamide + GTP = adenosylcob(III)inamide phosphate + GDP + H(+) [RHEA:15765]
  adenosylcob(III)inamide + ATP = adenosylcob(III)inamide phosphate + ADP + H(+) [RHEA:15769]

Not placed at a step:
Other members. Genes: VP0478 (Q87SE6)
